Arginine biosynthesis - Gloeocapsopsis dulcis
KEGG pathway gdu00220
Organism: Gloeocapsopsis dulcis (Prokaryotes > Bacteria > Cyanobacteriota > Gloeocapsopsis)
Projected from a reference pathway through KEGG orthologs, so not all of it need apply to this organism.
Class: Metabolism > Amino acid metabolism

[Ornithine-ammonia cycle (module M00978, complete in this genome)]
(1) Ammonia => L-Glutamine. ATP + L-Glutamate + Ammonia <=> ADP + Orthophosphate + L-Glutamine (R00253, EC 6.3.1.2). Catalysed by glutamine synthetase: glnT (P0S91_19935), glnA (P0S91_05675).
(2) L-Glutamine => Carbamoyl phosphate. 2 ATP + L-Glutamine + HCO3- + H2O <=> 2 ADP + Orthophosphate + L-Glutamate + Carbamoyl phosphate (R00575, EC 6.3.5.5). Catalysed by carbamoyl-phosphate synthase large subunit: carB (P0S91_05130); carbamoyl-phosphate synthase small subunit: carA (P0S91_09250).
(3) Carbamoyl phosphate => L-Citrulline. Carbamoyl phosphate + L-Ornithine <=> Orthophosphate + L-Citrulline (R01398, EC 2.1.3.3). Catalysed by ornithine carbamoyltransferase: argF (P0S91_20970).
(4) L-Citrulline => N-(L-Arginino)succinate. ATP + L-Citrulline + L-Aspartate <=> AMP + Diphosphate + N-(L-Arginino)succinate (R01954, EC 6.3.4.5). Catalysed by argininosuccinate synthase: P0S91_22555.
(5) N-(L-Arginino)succinate => L-Arginine. N-(L-Arginino)succinate <=> Fumarate + L-Arginine (R01086, EC 4.3.2.1). Catalysed by argininosuccinate lyase: argH (P0S91_16245).
(6) L-Arginine => CO2 + Ammonia. L-Arginine + 2 H2O <=> L-Ornithine + CO2 + 2 Ammonia (R13308, EC 3.5.3.27). Catalysed by arginine dihydrolase / ornithine cyclodeaminase: P0S91_18625.

[Ornithine biosynthesis, glutamate => ornithine (module M00028, complete in this genome)]
(1) L-Glutamate => N-Acetyl-L-glutamate. Acetyl-CoA + L-Glutamate <=> CoA + N-Acetyl-L-glutamate (R00259, EC 2.3.1.1). Catalysed by amino-acid N-acetyltransferase: P0S91_14950; glutamate N-acetyltransferase / amino-acid N-acetyltransferase: argJ (P0S91_24745).
(2) N-Acetyl-L-glutamate => N-Acetyl-L-glutamate 5-phosphate. ATP + N-Acetyl-L-glutamate <=> ADP + N-Acetyl-L-glutamate 5-phosphate (R02649, EC 2.7.2.8). Catalysed by acetylglutamate kinase: argB (P0S91_22520).
(3) N-Acetyl-L-glutamate 5-phosphate => N-Acetyl-L-glutamate 5-semialdehyde. N-Acetyl-L-glutamate 5-semialdehyde + Orthophosphate + NADP+ <=> N-Acetyl-L-glutamate 5-phosphate + NADPH + H+ (R03443, EC 1.2.1.38). Catalysed by N-acetyl-gamma-glutamyl-phosphate reductase: argC (P0S91_21560).
(4) N-Acetyl-L-glutamate 5-semialdehyde => N-Acetylornithine. N-Acetylornithine + 2-Oxoglutarate <=> N-Acetyl-L-glutamate 5-semialdehyde + L-Glutamate (R02283, EC 2.6.1.11). Catalysed by acetylornithine/N-succinyldiaminopimelate aminotransferase: P0S91_14900.
(5) N-Acetylornithine <=> L-Ornithine. N-Acetylornithine + L-Glutamate <=> L-Ornithine + N-Acetyl-L-glutamate (R02282, EC 2.3.1.35). Catalysed by glutamate N-acetyltransferase / amino-acid N-acetyltransferase: argJ.

[Further reactions]
L-Glutamate <=> Ammonia. L-Glutamate + NAD+ + H2O <=> 2-Oxoglutarate + Ammonia + NADH + H+ (R00243, EC 1.4.1.3). Catalysed by glutamate dehydrogenase (NAD(P)+): P0S91_18070.
L-Glutamate <=> Ammonia. L-Glutamate + NADP+ + H2O <=> 2-Oxoglutarate + Ammonia + NADPH + H+ (R00248, EC 1.4.1.3). Catalysed by glutamate dehydrogenase (NAD(P)+): P0S91_18070.
L-Glutamine => Ammonia. L-Glutamine + H2O <=> L-Glutamate + Ammonia (R00256, EC 3.5.1.2, 6.3.5.5). Catalysed by glutaminase: glsA (P0S91_11735); carbamoyl-phosphate synthase large subunit: carB; carbamoyl-phosphate synthase small subunit: carA; phosphoribosylformylglycinamidine synthase subunit PurQ / glutaminase: purQ (P0S91_02915).
Urea => Ammonia + HCO3-. Urea + 2 H2O <=> HCO3- + 2 Ammonia (R13420, EC 3.5.1.5). Catalysed by urease subunit alpha: ureC (P0S91_04990); urease subunit beta: P0S91_25160; urease subunit gamma: ureA (P0S91_25155).
2-Oxoglutarate => L-Glutamate. L-Aspartate + 2-Oxoglutarate <=> Oxaloacetate + L-Glutamate (R00355, EC 2.6.1.1). Catalysed by aspartate aminotransferase: P0S91_03155.

[Compounds on the reference map, across all species]
CO2; Ammonia; L-Glutamate; 2-Oxoglutarate; L-Aspartate; L-Arginine; L-Glutamine; L-Ornithine; Urea; Fumarate; Carbamoyl phosphate; L-Citrulline; N-Acetylornithine; N-Acetyl-L-glutamate; Urea-1-carboxylate; N-Acetyl-L-glutamate 5-semialdehyde; N-(L-Arginino)succinate; N-Acetyl-L-glutamate 5-phosphate; N-Acetyl-L-citrulline; LysW-L-glutamate; LysW-L-glutamyl 5-phosphate; LysW-L-glutamate 5-semialdehyde; LysW-L-ornithine

[Modules complete in this genome]
Ornithine biosynthesis, glutamate => ornithine (M00028)
Arginine biosynthesis, ornithine => arginine (M00844)
Ornithine-ammonia cycle (M00978)

[Related pathways]
Citrate cycle (TCA cycle); Pyrimidine metabolism; Alanine, aspartate and glutamate metabolism; Arginine and proline metabolism; D-Amino acid metabolism; Nitrogen metabolism
